# Protein modification > phosphorylation > protein serine/threonine phosphatase superfamily > PPP Fe-Zn-dependent phosphatase families > PP2A-class  phosphatase complexes

Organism: Oryza sativa Kitaake
Source: MapMan bin assignment (PLAZA 5.0)

Protein modification > phosphorylation > protein serine/threonine phosphatase superfamily > PPP Fe-Zn-dependent phosphatase families > PP2A-class  phosphatase complexes > scaffold component A (1):
OsKitaake09g019300

Protein modification > phosphorylation > protein serine/threonine phosphatase superfamily > PPP Fe-Zn-dependent phosphatase families > PP2A-class  phosphatase complexes > regulatory component B (4):
OsKitaake01g231800, OsKitaake02g094700, OsKitaake02g248900, OsKitaake06g188200

Protein modification > phosphorylation > protein serine/threonine phosphatase superfamily > PPP Fe-Zn-dependent phosphatase families > PP2A-class  phosphatase complexes > regulatory component B1 (9):
OsKitaake08g016000 OsKitaake09g183200 OsKitaake03g291700 OsKitaake07g100100 OsKitaake05g055600 OsKitaake04g175300 OsKitaake05g256500 OsKitaake01g055500 OsKitaake03g411400

Protein modification > phosphorylation > protein serine/threonine phosphatase superfamily > PPP Fe-Zn-dependent phosphatase families > PP2A-class  phosphatase complexes > regulatory component B2 (3):
- OsKitaake05g037200
- OsKitaake02g071700
- OsKitaake10g131400

Protein modification > phosphorylation > protein serine/threonine phosphatase superfamily > PPP Fe-Zn-dependent phosphatase families > PP2A-class  phosphatase complexes > catalytic component C (5):
- OsKitaake02g090900
- OsKitaake03g053100
- OsKitaake03g381400
- OsKitaake06g193500
- OsKitaake10g093000

Identifier: 18.4.25.1.2
Parent bin: Protein modification > phosphorylation > protein serine/threonine phosphatase superfamily > PPP Fe-Zn-dependent phosphatase families
Child terms with annotated genes: Protein modification > phosphorylation > protein serine/threonine phosphatase superfamily > PPP Fe-Zn-dependent phosphatase families > PP2A-class  phosphatase complexes > scaffold component A (1); Protein modification > phosphorylation > protein serine/threonine phosphatase superfamily > PPP Fe-Zn-dependent phosphatase families > PP2A-class  phosphatase complexes > regulatory component B (4); Protein modification > phosphorylation > protein serine/threonine phosphatase superfamily > PPP Fe-Zn-dependent phosphatase families > PP2A-class  phosphatase complexes > regulatory component B1 (9); Protein modification > phosphorylation > protein serine/threonine phosphatase superfamily > PPP Fe-Zn-dependent phosphatase families > PP2A-class  phosphatase complexes > regulatory component B2 (3); Protein modification > phosphorylation > protein serine/threonine phosphatase superfamily > PPP Fe-Zn-dependent phosphatase families > PP2A-class  phosphatase complexes > catalytic component C (5)
